A KEGG organism pathway
Organism: Leptosomus discolor (cuckoo roller) (Eukaryotes > Animals > Birds > other Telluraves)
Projected from a reference pathway through KEGG orthologs, so not all of it need apply to this organism.

## Reaction sequence 1
(1) L-Ornithine <=> L-Glutamate 5-semialdehyde. L-Ornithine + 2-Oxoglutarate <=> L-Glutamate 5-semialdehyde + L-Glutamate (R00667, EC 2.6.1.13). Catalysed by ornithine--oxo-acid transaminase: OAT (104346533).
(2) L-Glutamate 5-semialdehyde <=> (S)-1-Pyrroline-5-carboxylate. L-Glutamate 5-semialdehyde <=> (S)-1-Pyrroline-5-carboxylate + H2O (R03314). Non-enzymatic.
(3) (S)-1-Pyrroline-5-carboxylate <=> L-Proline. L-Proline + NAD+ <=> (S)-1-Pyrroline-5-carboxylate + NADH + H+ (R01248, EC 1.5.1.2). Catalysed by pyrroline-5-carboxylate reductase: PYCR3 (104353372), PYCR1 (104340817). Alternatively: L-Proline + NADP+ <=> (S)-1-Pyrroline-5-carboxylate + NADPH + H+ (R01251, EC 1.5.1.2). Catalysed by pyrroline-5-carboxylate reductase: PYCR3, PYCR1.
(4) L-Proline => (S)-1-Pyrroline-5-carboxylate. L-Proline + Quinone <=> (S)-1-Pyrroline-5-carboxylate + Hydroquinone (R01253, EC 1.5.5.2). Catalysed by proline dehydrogenase: PRODH (104345646).

## Reaction sequence 2
(1) L-Glutamate => L-Glutamyl 5-phosphate. ATP + L-Glutamate <=> ADP + L-Glutamyl 5-phosphate (R00239, EC 2.7.2.11). Catalysed by delta-1-pyrroline-5-carboxylate synthetase: ALDH18A1 (104348427).
(2) L-Glutamyl 5-phosphate => L-Glutamate 5-semialdehyde. L-Glutamate 5-semialdehyde + Orthophosphate + NADP+ <=> L-Glutamyl 5-phosphate + NADPH + H+ (R03313, EC 1.2.1.41). Catalysed by delta-1-pyrroline-5-carboxylate synthetase: ALDH18A1.
(3) L-Glutamate 5-semialdehyde <=> (S)-1-Pyrroline-5-carboxylate. L-Glutamate 5-semialdehyde <=> (S)-1-Pyrroline-5-carboxylate + H2O (R03314). Non-enzymatic.
(4) (S)-1-Pyrroline-5-carboxylate <=> L-Proline. Reaction R01251 (PYCR3, PYCR1), as in step 3 of reaction sequence 1.

## Reaction sequence 3
(1) L-Arginine => L-Ornithine. L-Arginine + H2O <=> L-Ornithine + Urea (R00551, EC 3.5.3.1). Catalysed by arginase: ARG2 (104342765).
(2) L-Ornithine => Putrescine. L-Ornithine <=> Putrescine + CO2 (R00670, EC 4.1.1.17). Catalysed by ornithine decarboxylase: ODC1 (104347339).

## Reaction sequence 4 (genes listed for only part of it)
(1) Putrescine => N-Acetylputrescine. Reaction R01156. No gene is listed for this step.
(2) N-Acetylputrescine => N4-Acetylaminobutanal. N-Acetylputrescine + H2O + Oxygen <=> N4-Acetylaminobutanal + Ammonia + Hydrogen peroxide (R04025, EC 1.4.3.4). Catalysed by monoamine oxidase: MAOB (104343669), 104354788.
(3) N4-Acetylaminobutanal => 4-Acetamidobutanoate. N4-Acetylaminobutanal + NAD+ + H2O <=> 4-Acetamidobutanoate + NADH + H+ (R05050, EC 1.2.1.3). Catalysed by aldehyde dehydrogenase (NAD+): ALDH2 (104340601), ALDH3A2 (104350119); aldehyde dehydrogenase family 9 member A1: ALDH9A1 (104341112); aldehyde dehydrogenase family 7 member A1: ALDH7A1 (104350723).
(4) 4-Acetamidobutanoate => 4-Aminobutanoate. Reaction R01987. No gene is listed for this step.

## Reaction sequence 5 (genes listed for only part of it)
(1) L-Arginine => Agmatine. L-Arginine <=> Agmatine + CO2 (R00566, EC 4.1.1.19). Catalysed by arginine decarboxylase: AZIN2 (104344281).
(2) Agmatine => Putrescine. Reaction R01157. No gene is listed for this step.
(3) New starting compound: S-Adenosyl-L-methionine => S-Adenosylmethioninamine. S-Adenosyl-L-methionine + H+ <=> S-Adenosylmethioninamine + CO2 (R00178, EC 4.1.1.50). Catalysed by S-adenosylmethionine decarboxylase: AMD1 (104343042).
(4) S-Adenosylmethioninamine + Putrescine => Spermidine. S-Adenosylmethioninamine + Putrescine <=> 5'-Methylthioadenosine + Spermidine (R01920, EC 2.5.1.16). Catalysed by spermidine synthase: SRM (104341313).

## Reaction sequence 6 (genes listed for only part of it)
(1) L-Arginine <=> Guanidinoacetate. L-Arginine + Glycine <=> L-Ornithine + Guanidinoacetate (R00565, EC 2.1.4.1). Catalysed by glycine amidinotransferase: GATM (104348433).
(2) Guanidinoacetate => Creatine. Reaction R01883. No gene is listed for this step.
(3) Creatine => Phosphocreatine. ATP + Creatine <=> ADP + Phosphocreatine (R01881, EC 2.7.3.2). Catalysed by creatine kinase: CKMT2 (104348434), CKB (104348790).
(4) Phosphocreatine => Creatinine. Phosphocreatine <=> Creatinine + Orthophosphate (R07420). Non-enzymatic.

## Further reactions
* L-Arginine => N(omega)-Hydroxyarginine. L-Arginine + Oxygen + NADPH + H+ <=> N(omega)-Hydroxyarginine + NADP+ + H2O (R00558, EC 1.14.13.39). Catalysed by nitric-oxide synthase, brain: NOS1 (104350797); nitric-oxide synthase, inducible: NOS2 (104345493).
* N(omega)-Hydroxyarginine => Nitric oxide. NADPH + 2 N(omega)-Hydroxyarginine + 2 Oxygen + H+ <=> NADP+ + 2 Nitric oxide + 2 L-Citrulline + 2 H2O (R00111, EC 1.14.13.39). Catalysed by nitric-oxide synthase, brain: NOS1; nitric-oxide synthase, inducible: NOS2.
* 4-Guanidinobutanoate <=> 4-Aminobutanoate. 4-Guanidinobutanoate + H2O <=> 4-Aminobutanoate + Urea (R01990, EC 3.5.3.7). Catalysed by taurocyamine/4-guanidinobutanoate/3-guanidinopropanoate hydrolase: AGMAT (104352038).
* 4-Aminobutanoate => 4-Guanidinobutanoate. L-Arginine + 4-Aminobutanoate <=> L-Ornithine + 4-Guanidinobutanoate (R01989, EC 2.1.4.1). Catalysed by glycine amidinotransferase: GATM.
* 4-Aminobutanoate => Homocarnosine. Homocarnosine + H2O <=> 4-Aminobutanoate + L-Histidine (R01992, EC 3.4.13.18, 3.4.13.20). Catalysed by beta-Ala-His dipeptidase: CNDP1 (104352901); cytosolic nonspecific dipeptidase: CNDP2 (104352900).
* 4-Aminobutyraldehyde => 4-Aminobutanoate. 4-Aminobutyraldehyde + NADP+ + H2O <=> 4-Aminobutanoate + NADPH + H+ (R01986, EC 1.2.1.3). Catalysed by aldehyde dehydrogenase (NAD+): ALDH2, ALDH3A2; aldehyde dehydrogenase family 9 member A1: ALDH9A1; aldehyde dehydrogenase family 7 member A1: ALDH7A1.
* 4-Aminobutyraldehyde => 4-Aminobutanoate. 4-Aminobutyraldehyde + NAD+ + H2O <=> 4-Aminobutanoate + NADH + H+ (R02549, EC 1.2.1.3). Catalysed by aldehyde dehydrogenase (NAD+): ALDH2, ALDH3A2; aldehyde dehydrogenase family 9 member A1: ALDH9A1; aldehyde dehydrogenase family 7 member A1: ALDH7A1.
* Putrescine => N-Acetylputrescine. Acetyl-CoA + Putrescine <=> CoA + N-Acetylputrescine (R01154, EC 2.3.1.57). Catalysed by diamine N-acetyltransferase: SAT1 (104341234).
* S-Adenosylmethioninamine + Spermidine => Spermine. S-Adenosylmethioninamine + Spermidine <=> 5'-Methylthioadenosine + Spermine (R02869, EC 2.5.1.22). Catalysed by spermine synthase: SMS (104343660).
* Spermine => Spermidine. Spermine + Oxygen + H2O <=> Spermidine + 3-Aminopropanal + Hydrogen peroxide (R09076, EC 1.5.3.16). Catalysed by spermine oxidase: SMOX (104346601).
* L-Proline => Hydroxyproline. L-Proline + 2-Oxoglutarate + Oxygen <=> Hydroxyproline + Succinate + CO2 (R01252, EC 1.14.11.2). Catalysed by prolyl 4-hydroxylase: P4HA2 (104353514), P4HA1 (104349653).
* L-1-Pyrroline-3-hydroxy-5-carboxylate => Hydroxyproline. Hydroxyproline + NAD+ <=> L-1-Pyrroline-3-hydroxy-5-carboxylate + NADH + H+ (R03291, EC 1.5.1.2). Catalysed by pyrroline-5-carboxylate reductase: PYCR3, PYCR1.
* L-1-Pyrroline-3-hydroxy-5-carboxylate => Hydroxyproline. Hydroxyproline + NADP+ <=> L-1-Pyrroline-3-hydroxy-5-carboxylate + NADPH + H+ (R03293, EC 1.5.1.2). Catalysed by pyrroline-5-carboxylate reductase: PYCR3, PYCR1.
* L-erythro-4-Hydroxyglutamate => (4R)-4-Hydroxy-2-oxoglutarate. L-erythro-4-Hydroxyglutamate + 2-Oxoglutarate <=> (4R)-4-Hydroxy-2-oxoglutarate + L-Glutamate (R05052, EC 2.6.1.1). Catalysed by aspartate aminotransferase, cytoplasmic: GOT1 (104352044); aspartate aminotransferase, mitochondrial: GOT2 (104353536).
* (4R)-4-Hydroxy-2-oxoglutarate => Glyoxylate + Pyruvate. (4R)-4-Hydroxy-2-oxoglutarate <=> Pyruvate + Glyoxylate (R00471, EC 4.1.3.16). Catalysed by 4-hydroxy-2-oxoglutarate aldolase: HOGA1 (104355014).
* D-Proline => 1-Pyrroline-2-carboxylate. D-Proline + Oxygen <=> 1-Pyrroline-2-carboxylate + Hydrogen peroxide (R02894, EC 1.4.3.3). Catalysed by D-amino-acid oxidase: DAO (104343878).
* Peptide => L-Proline. Peptide + H2O <=> L-Proline + Peptide (R00135, EC 3.4.11.5). Catalysed by cytosol aminopeptidase: LAP3 (104339959).
* trans-3-Hydroxy-L-proline => 1-Pyrroline-2-carboxylate. trans-3-Hydroxy-L-proline <=> 1-Pyrroline-2-carboxylate + H2O (R04374, EC 4.2.1.77). Catalysed by trans-L-3-hydroxyproline dehydratase: L3HYPDH (104340058).

This pathway is Arginine and proline metabolism - Leptosomus discolor (cuckoo roller).
KEGG pathway ldi00330
Class: Metabolism > Amino acid metabolism

## Modules complete in this genome
* Polyamine biosynthesis, arginine => ornithine => putrescine (M00134)
* GABA biosynthesis, eukaryotes, putrescine => GABA (M00135)
* Proline biosynthesis, glutamate => proline (M00015)
* Proline metabolism (M00972)
